Organism: Serratia symbiotica str. Tucson. Proteins placed by automatic annotation (unreviewed entries).

Sub-pathway: L-homoserine from L-aspartate
Step 1 of 3: aspartate kinase (EC 2.7.2.4). Genes: lysC (SSYM_0453, E9CKA4)
  L-aspartate + ATP = 4-phospho-L-aspartate + ADP [RHEA:23776]
Step 1 of 3: aspartate kinase (EC 2.7.2.4); homoserine dehydrogenase (EC 1.1.1.3). Genes: metL (SSYM_1290, E9CLZ0)
  L-aspartate + ATP = 4-phospho-L-aspartate + ADP [RHEA:23776]
  L-homoserine + NAD(+) = L-aspartate 4-semialdehyde + NADH + H(+) [RHEA:15757]
  L-homoserine + NADP(+) = L-aspartate 4-semialdehyde + NADPH + H(+) [RHEA:15761]
Step 2 of 3: aspartate-semialdehyde dehydrogenase (EC 1.2.1.11). Genes: asd (SSYM_1691, E9CMZ3)
  L-aspartate 4-semialdehyde + phosphate + NADP(+) = 4-phospho-L-aspartate + NADPH + H(+) [RHEA:24284]

Sub-pathway: O-succinyl-L-homoserine from L-homoserine
Step 1 of 1: homoserine O-succinyltransferase (EC 2.3.1.46). Genes: metA (SSYM_0451, E9CKA3)
  L-homoserine + succinyl-CoA = O-succinyl-L-homoserine + CoA [RHEA:22008]

Pathway: L-methionine biosynthesis via de novo pathway (amino-acid biosynthesis) in Serratia symbiotica str. Tucson.
